Trehalose biosynthesis in Desulfoglaeba alkanexedens ALDC

Class: Glycan biosynthesis. Proteins placed by automatic annotation (unreviewed entries).

Other members. Genes: treZ (FDQ92_12845, A0A4P8L4U8)
